Beta oxidation of unsaturated fatty acids (n-9) (mitochondrial) in Camelus dromedarius
Subsystem of 9838 (GEMsforTrophicLevels), a genome-scale metabolic model of Camelus dromedarius. It holds 21 reactions and 12 genes.

- (13Z)-docosenoyl-CoA + FAD -> FADH2 + trans,cis-2,13-docosadienoyl-CoA in the mitochondria. Medium-Chain Acyl Coenzyme A Dehydrogenase (EC 1.3.8.7, 1.3.8.8, 1.3.8.9, 1.3.99.-), encoded by ACAD9 or ACADM or ACADL or ACADVL.
- H2O + trans,cis-2,13-docosadienoyl-CoA -> 3(S)-hydroxy-13-cis-docosenoyl-CoA in the mitochondria. Enoyl Coenzyme A Hydratase (EC 4.2.1.17), encoded by ECHS1 and EHHADH and HADHA.
- 3(S)-hydroxy-13-cis-docosenoyl-CoA + NAD+ -> 3-oxo-13cis-docosenoyl-CoA + H+ + NADH in the mitochondria. 3-Hydroxyacyl Coenzyme A Dehydrogenase (EC 1.1.1.35, 1.1.1.211), encoded by HADHA and HADH and HSD17B10.
- 3-oxo-13cis-docosenoyl-CoA + CoA -> (11Z)-eicosenoyl-CoA + acetyl-CoA in the mitochondria. Acetyl Coenzyme A C-Acyltransferase (EC 2.3.1.16, 1.1.1.211), encoded by ACAA2 and HADHA.
- (11Z)-eicosenoyl-CoA + FAD -> FADH2 + trans,cis-2,11-eicosadienoyl-CoA in the mitochondria. Medium-Chain Acyl Coenzyme A Dehydrogenase (EC 1.3.8.7, 1.3.8.8, 1.3.8.9, 1.3.99.-), encoded by ACAD9 or ACADM or ACADL or ACADVL.
- H2O + trans,cis-2,11-eicosadienoyl-CoA -> 3(S)-hydroxy-11-cis-eicosenoyl-CoA in the mitochondria. Enoyl Coenzyme A Hydratase (EC 4.2.1.17), encoded by ECHS1 and EHHADH and HADHA.
- 3(S)-hydroxy-11-cis-eicosenoyl-CoA + NAD+ -> 3-oxo-11-cis-eicosenoyl-CoA + H+ + NADH in the mitochondria. 3-Hydroxyacyl Coenzyme A Dehydrogenase (EC 1.1.1.35, 1.1.1.211), encoded by HADHA and HADH and HSD17B10.
- 3-oxo-11-cis-eicosenoyl-CoA + CoA -> acetyl-CoA + oleoyl-CoA in the mitochondria. Acetyl Coenzyme A C-Acyltransferase (EC 2.3.1.16, 1.1.1.211), encoded by ACAA2 and HADHA.
- FAD + oleoyl-CoA -> FADH2 + trans,cis-octadeca-2,9-dienoyl-CoA in the mitochondria. HMR_3226 (EC 1.3.8.7, 1.3.8.8, 1.3.8.9, 1.3.99.-), encoded by ACAD9 or ACADM or ACADL or ACADVL.
- H2O + trans,cis-octadeca-2,9-dienoyl-CoA -> (S)-3-hydroxyoleyleoyl-CoA in the mitochondria. HMR_3227 (EC 4.2.1.17), encoded by ECHS1 and EHHADH and HADHA.
- (S)-3-hydroxyoleyleoyl-CoA + NAD+ -> 3-oxooleoyl-CoA + H+ + NADH in the mitochondria. HMR_3228 (EC 1.1.1.35, 1.1.1.211), encoded by HADHA and HADH and HSD17B10.
- 3-oxooleoyl-CoA + CoA -> 7-hexadecenoyl-CoA + acetyl-CoA in the mitochondria. Acetyl Coenzyme A C-Acyltransferase (EC 2.3.1.16, 1.1.1.211), encoded by ACAA2 and HADHA.
- 7-hexadecenoyl-CoA + FAD -> FADH2 + trans,cis-hexadeca-2,7-dienoyl-CoA in the mitochondria. Medium-Chain Acyl Coenzyme A Dehydrogenase (EC 1.3.8.7, 1.3.8.8, 1.3.8.9, 1.3.99.-), encoded by ACAD9 or ACADM or ACADL or ACADVL. PMID 1047780, 8973539, 11135616.
- H2O + trans,cis-hexadeca-2,7-dienoyl-CoA -> (S)-3-hydroxy-7-hexadecenoyl-CoA in the mitochondria. Enoyl Coenzyme A Hydratase (EC 4.2.1.17), encoded by ECHS1 and EHHADH and HADHA. PMID 9920399, 10407780, 9568246, 7923814.
- (S)-3-hydroxy-7-hexadecenoyl-CoA + NAD+ -> 3-oxo-7-hexadecenoyl-CoA + H+ + NADH in the mitochondria. 3-Hydroxyacyl Coenzyme A Dehydrogenase (EC 1.1.1.35, 1.1.1.211), encoded by HADHA and HADH and HSD17B10. PMID 7923814, 8319713, 11427448, 9920399.
- 3-oxo-7-hexadecenoyl-CoA + CoA -> 5-tetradecenoyl-CoA + acetyl-CoA in the mitochondria. Acetyl Coenzyme A C-Acyltransferase (EC 2.3.1.16, 1.1.1.211), encoded by ACAA2 and HADHA. PMID 7923814, 9920399, 9568246.
- 5-tetradecenoyl-CoA + FAD -> FADH2 + trans,cis-myristo-2,5-dienoyl-CoA in the mitochondria. Medium-Chain Acyl Coenzyme A Dehydrogenase (EC 1.3.8.7, 1.3.8.8, 1.3.8.9, 1.3.99.-), encoded by ACAD9 or ACADM or ACADL or ACADVL. PMID 1047780, 8973539, 11135616.
- H2O + trans,cis-myristo-2,5-dienoyl-CoA -> cis-(3S)-hydroxytetradec-5-enoyl-CoA in the mitochondria. Enoyl Coenzyme A Hydratase (EC 4.2.1.17), encoded by ECHS1 and EHHADH and HADHA. PMID 9568246, 7923814, 9920399, 10407780.
- cis-(3S)-hydroxytetradec-5-enoyl-CoA + NAD+ -> 3-oxomyrist-5-enoyl-CoA + H+ + NADH in the mitochondria. 3-Hydroxyacyl Coenzyme A Dehydrogenase (EC 1.1.1.35, 1.1.1.211), encoded by HADHA and HADH and HSD17B10. PMID 8319713, 11427448, 9920399, 7923814.
- 3-oxomyrist-5-enoyl-CoA + CoA -> (3Z)-dodecenoyl-CoA + acetyl-CoA in the mitochondria. Acetyl Coenzyme A C-Acyltransferase (EC 2.3.1.16, 1.1.1.211), encoded by ACAA2 and HADHA. PMID 9920399, 9568246, 7923814.
- (2E)-dodecenoyl-CoA <-> (3Z)-dodecenoyl-CoA in the mitochondria. HMR_3239 (EC 5.3.3.8, 5.3.3.-), encoded by ECH1 or ECI2. PMID 8486162.